# Exopolysaccharide biosynthesis - Marinomonas profundi
KEGG pathway mprf00543
Organism: Marinomonas profundi (Prokaryotes > Bacteria > other Gammaproteobacteria > Marinomonas)
Genes are placed on KEGG's reference pathway by orthology. The organism may not use every step.
Class: Metabolism > Glycan biosynthesis and metabolism

## Genes
- J8N69_05320: MBOAT family protein [K19294]
- cysE (J8N69_03430): serine O-acetyltransferase [K00640; EC 2.3.1.30]
